L-isoleucine biosynthesis in Sulfuritalea hydrogenivorans sk43H

Class: Amino-acid biosynthesis. Proteins placed by automatic annotation (unreviewed entries).

Sub-pathway: 2-oxobutanoate from L-threonine
Step 1 of 1: threonine ammonia-lyase (EC 4.3.1.19). Genes: ilvA (SUTH_03598, W0SNI3)
  L-threonine = 2-oxobutanoate + NH4(+) [RHEA:22108]

Sub-pathway: L-isoleucine from 2-oxobutanoate
Step 1 of 4: acetolactate synthase (EC 2.2.1.6). Genes: ilvH (SUTH_02703, W0SI47), SUTH_02704 (W0SL26)
  2 pyruvate + H(+) = (2S)-2-acetolactate + CO2 [RHEA:25249]
Step 2 of 4: ketol-acid reductoisomerase (NADP(+)) (EC 1.1.1.86); ketol-acid reductoisomerase [NAD(P)(+)] (EC 1.1.1.383). Genes: ilvC (SUTH_02702, W0SIQ5)
  (2R)-2,3-dihydroxy-3-methylbutanoate + NADP(+) = (2S)-2-acetolactate + NADPH + H(+) [RHEA:22068]
  (2R,3R)-2,3-dihydroxy-3-methylpentanoate + NADP(+) = (S)-2-ethyl-2-hydroxy-3-oxobutanoate + NADPH + H(+) [RHEA:13493]
Step 3 of 4: dihydroxy-acid dehydratase (EC 4.2.1.9). Genes: ilvD-1 (SUTH_00291, W0SB39)
  (2R,3R)-2,3-dihydroxy-3-methylpentanoate = (S)-3-methyl-2-oxopentanoate + H2O [RHEA:27694]
  (2R)-2,3-dihydroxy-3-methylbutanoate = 3-methyl-2-oxobutanoate + H2O [RHEA:24809]
Step 4 of 4: branched-chain-amino-acid transaminase (EC 2.6.1.42). Genes: ilvE2 (SUTH_00814, W0SCG5)
  L-valine + 2-oxoglutarate = 3-methyl-2-oxobutanoate + L-glutamate [RHEA:24813]
  L-leucine + 2-oxoglutarate = 4-methyl-2-oxopentanoate + L-glutamate [RHEA:18321]
  L-isoleucine + 2-oxoglutarate = (S)-3-methyl-2-oxopentanoate + L-glutamate [RHEA:24801]
